1-deoxy-D-xylulose 5-phosphate biosynthesis in Neisseria animalis

Class: Metabolic intermediate biosynthesis. Proteins placed by automatic annotation (unreviewed entries).

Sub-pathway: 1-deoxy-D-xylulose 5-phosphate from D-glyceraldehyde 3-phosphate and pyruvate
Step 1 of 1: 1-deoxy-D-xylulose-5-phosphate synthase (EC 2.2.1.7). Genes: dxs (D0T90_02840, A0A5P3MPT6)
  D-glyceraldehyde 3-phosphate + pyruvate + H(+) = 1-deoxy-D-xylulose 5-phosphate + CO2 [RHEA:12605]
